One subsystem of EMBL GEMs Micromonospora purpureochromogenes DSM 43821, a genome-scale metabolic model of Micromonospora purpureochromogenes DSM 43821: 8 reactions and 17 genes.
The model file names no subsystems; reactions are grouped by the subsystem or pathway that their identifiers have in BiGG, VMH, KEGG or MetaCyc, so a group may be only a fragment of its pathway.

reaction | equation | compartment | EC | gene rule | PMID
Alanyl aminopeptidase (cys-gly) | Cys-Gly + H2O → L-Cysteine + Glycine | cytosol | 3.4.13.18 | WP_088960715.1 or WP_088961018.1 or WP_088964129.1 | -
Cysteine Desulfhydrase | L-Cysteine + H2O → Hydrogen sulfide + Ammonium + Pyruvate | cytosol | 4.4.1.8 | WP_088963066.1 | -
Cysteine synthase | O-Acetyl-L-serine + Hydrogen sulfide → Acetate + L-Cysteine + H+ | cytosol | 2.5.1.65 | WP_088959309.1 or WP_088963682.1 | -
Sulfate adenyltransferase | ATP + GTP + H2O + Sulfate → Adenosine 5'-phosphosulfate + GDP + Phosphate + Diphosphate | cytosol | 2.7.7.4 | WP_088960251.1 or (WP_088964059.1 and WP_088964060.1) | -
Adenylyl-sulfate kinase | Adenosine 5'-phosphosulfate + ATP → ADP + H+ + 3'-Phosphoadenylyl sulfate | cytosol | 2.7.1.25 | WP_088960373.1 or WP_088961798.1 or (WP_088964059.1 and WP_088964060.1) | -
Phosphoadenylyl-sulfate reductase (thioredoxin) | 3'-Phosphoadenylyl sulfate + Reduced thioredoxin → 2 H+ + Adenosine 3',5'-bisphosphate + Sulfite + Oxidized thioredoxin | cytosol | 1.8.4.8 | WP_088959679.1 or WP_088960481.1 or WP_088964107.1 | -
3',5'-bisphosphate nucleotidase | H2O + Adenosine 3',5'-bisphosphate → AMP + Phosphate | cytosol | 3.1.3.7 | WP_088960907.1 or WP_088964061.1 | -
Serine O-acetyltransferase | Acetyl-CoA + L-Serine ⇌ O-Acetyl-L-serine + CoA | cytosol | 2.3.1.30 | WP_088961261.1 | -

Subsystem: Cysteine Metabolism